Regulon: Achn238481 targets
Species: Actinidia chinensis
Database: PlantRegMap
Method: promoter scan with the factor's binding motif, no further support

Genes with the motif in their promoter (1302):
Achn000401, Achn000581, Achn000971, Achn001631, Achn001791, Achn002411, Achn002641, Achn002721, Achn003531, Achn003611, Achn003821, Achn003971, Achn004191, Achn004731, Achn004921, Achn005321, Achn005911, Achn006391, Achn006531, Achn006841, Achn006901, Achn007421, Achn007491, Achn007691, Achn007741,
Achn009171, Achn009711, Achn009881, Achn010061, Achn010141, Achn010311, Achn010871, Achn011781, Achn012391, Achn012741, Achn012851, Achn012921, Achn013201, Achn013301, Achn013791, Achn014221, Achn014431, Achn014851, Achn014981, Achn015031, Achn015551, Achn015601, Achn015721, Achn015801, Achn016221,
Achn016451, Achn016521, Achn016541, Achn016861, Achn016891, Achn017001, Achn017241, Achn017271, Achn017511, Achn017621, Achn017721, Achn017791, Achn017821, Achn018311, Achn018541, Achn018591, Achn018631, Achn018781, Achn019211, Achn020201, Achn020241, Achn020291, Achn020441, Achn020481, Achn020681,
Achn020871, Achn020991, Achn022491, Achn022601, Achn022861, Achn022981, Achn023281, Achn023331, Achn023371, Achn023441, Achn023471, Achn023491, Achn023711, Achn023801, Achn023821, Achn023861, Achn024161, Achn024211, Achn024651, Achn024681, Achn024741, Achn024941, Achn025031, Achn025531, Achn025741,
Achn026421, Achn026781, Achn026851, Achn028781, Achn028881, Achn029371, Achn029841, Achn029861, Achn030541, Achn030951, Achn031091, Achn032031, Achn032541, Achn032631, Achn032821, Achn033241, Achn033401, Achn033941, Achn034501, Achn034571, Achn034771, Achn034901, Achn034991, Achn035501, Achn035921,
Achn036081, Achn036291, Achn036341, Achn036731, Achn036961, Achn036981, Achn037141, Achn038121, Achn038401, Achn038421, Achn038541, Achn038701, Achn038841, Achn038971, Achn039291, Achn039881, Achn040211, Achn040591, Achn040971, Achn042261, Achn042331, Achn042891, Achn043221, Achn043451, Achn044211,
Achn044821, Achn044961, Achn045181, Achn045861, Achn046341, Achn046481, Achn046521, Achn046601, Achn046911, Achn047231, Achn047901, Achn048711, Achn048971, Achn049311, Achn049351, Achn049911, Achn049981, Achn050311, Achn050731, Achn050791, Achn051141, Achn051331, Achn051641, Achn051721, Achn051851,
Achn052021, Achn052081, Achn052411, Achn052491, Achn053581, Achn053601, Achn053661, Achn054111, Achn054241, Achn054461, Achn054701, Achn054721, Achn055471, Achn055681, Achn055691, Achn055721, Achn055781, Achn056121, Achn056341, Achn056551, Achn057111, Achn057561, Achn057661, Achn057701, Achn057911,
Achn058191, Achn059081, Achn059291, Achn059731, Achn060161, Achn060851, Achn061051, Achn061171, Achn061291, Achn061851, Achn061951, Achn062281, Achn062311, Achn062961, Achn062981, Achn063421, Achn063821, Achn064251, Achn064661, Achn065131, Achn066311, Achn066361, Achn066771, Achn067261, Achn067431,
Achn067621, Achn067631, Achn068471, Achn068631, Achn068651, Achn068961, Achn069281, Achn069361, Achn069711, Achn069831, Achn069841, Achn069861, Achn069891, Achn070421, Achn070451, Achn070571, Achn070641, Achn070691, Achn070981, Achn072751, Achn072831, Achn073081, Achn073261, Achn073291, Achn074971,
Achn075101, Achn075241, Achn075531, Achn075611, Achn075921, Achn076461, Achn077271, Achn077301, Achn077491, Achn077571, Achn077601, Achn078181, Achn078731, Achn079781, Achn080231, Achn080471, Achn080781, Achn081161, Achn081521, Achn081731, Achn081991, Achn082021, Achn082141, Achn082431, Achn082461,
Achn083211, Achn083751, Achn084041, Achn084181, Achn084191, Achn084241, Achn084491, Achn084791, Achn084811, Achn085421, Achn085591, Achn087011, Achn087431, Achn089051, Achn091591, Achn092171, Achn092341, Achn092421, Achn093441, Achn093851, Achn093961, Achn093991, Achn094121, Achn094191, Achn094891,
Achn095311, Achn095801, Achn097801, Achn098121, Achn098241, Achn098721, Achn099401, Achn099431, Achn100691, Achn100961, Achn101201, Achn101631, Achn101661, Achn101681, Achn102081, Achn102351, Achn102621, Achn102771, Achn102791, Achn103111, Achn103131, Achn103401, Achn103601, Achn104211, Achn104811,
Achn105101, Achn105391, Achn105881, Achn105901, Achn106381, Achn106461, Achn106491, Achn107101, Achn107111, Achn107311, Achn107321, Achn107801, Achn107921, Achn108341, Achn108701, Achn108711, Achn109241, Achn109261, Achn109361, Achn109371, Achn109541, Achn109791, Achn110071, Achn110741, Achn110861,
Achn111011, Achn111051, Achn111301, Achn111321, Achn111381, Achn111401, Achn112581, Achn114101, Achn114591, Achn115131, Achn115241, Achn115271, Achn115841, Achn116091, Achn116471, Achn116681, Achn116931, Achn117421, Achn117511, Achn117551, Achn118071, Achn118201, Achn118411, Achn118941, Achn119091,
Achn119341, Achn119741, Achn119851, Achn120031, Achn120091, Achn120651, Achn121781, Achn122221, Achn122331, Achn122551, Achn122711, Achn123141, Achn123231, Achn123301, Achn123421, Achn123441, Achn123801, Achn123981, Achn124811, Achn124961, Achn125001, Achn125161, Achn125391, Achn126261, Achn126751,
Achn127001, Achn127391, Achn127501, Achn128071, Achn128211, Achn128401, Achn128531, Achn128971, Achn129011, Achn129511, Achn130381, Achn130661, Achn131271, Achn131301, Achn131641, Achn131691, Achn132301, Achn133031, Achn133281, Achn133541, Achn133821, Achn133961, Achn134501, Achn135501, Achn135971,
Achn136221, Achn136321, Achn136441, Achn137261, Achn137371, Achn137581, Achn137681, Achn138251, Achn138891, Achn139051, Achn139121, Achn139191, Achn140141, Achn140191, Achn140611, Achn141001, Achn141011, Achn141091, Achn141101, Achn141251, Achn141371, Achn141541, Achn141741, Achn141801, Achn141811,
Achn142051, Achn142391, Achn142921, Achn144671, Achn144831, Achn145451, Achn145771, Achn146281, Achn146301, Achn146401, Achn146761, Achn147101, Achn147271, Achn147411, Achn148351, Achn148361, Achn148691, Achn149031, Achn149041, Achn150281, Achn150541, Achn150601, Achn150681, Achn150711, Achn151441,
Achn152331, Achn152341, Achn152461, Achn152691, Achn152701, Achn153021, Achn153041, Achn153871, Achn154051, Achn154191, Achn154361, Achn154401, Achn154631, Achn154981, Achn155001, Achn155671, Achn155761, Achn155871, Achn156241, Achn156311, Achn156641, Achn156651, Achn157241, Achn157411, Achn157521,
Achn157631, Achn157811, Achn158011, Achn158271, Achn158611, Achn158831, Achn158931, Achn159061, Achn159161, Achn159291, Achn159371, Achn159601, Achn159911, Achn159991, Achn160631, Achn161021, Achn161071, Achn161961, Achn162031, Achn162831, Achn163481, Achn163921, Achn164221, Achn164271, Achn164871,
Achn165661, Achn165741, Achn165761, Achn166151, Achn166931, Achn167811, Achn168381, Achn168961, Achn168971, Achn169031, Achn170501, Achn171341, Achn171881, Achn172151, Achn172351, Achn172591, Achn172861, Achn172881, Achn173081, Achn173381, Achn173581, Achn173721, Achn173801, Achn173951, Achn173981,
Achn174031, Achn174291, Achn175371, Achn175381, Achn175461, Achn175721, Achn175751, Achn175791, Achn177151, Achn177921, Achn177971, Achn178041, Achn178281, Achn178381, Achn178411, Achn178621, Achn178781, Achn179401, Achn179671, Achn180121, Achn180321, Achn180531, Achn180751, Achn181131, Achn181941,
Achn182771, Achn182951, Achn183061, Achn183211, Achn183621, Achn184301, Achn184531, Achn184651, Achn184801, Achn184961, Achn185261, Achn185511, Achn185951, Achn186101, Achn186371, Achn186401, Achn186541, Achn186591, Achn186651, Achn187631, Achn187801, Achn188021, Achn188971, Achn189231, Achn189241,
Achn189511, Achn189711, Achn189961, Achn190271, Achn190501, Achn190841, Achn191221, Achn191431, Achn191561, Achn191741, Achn191881, Achn192211, Achn192341, Achn192891, Achn192981, Achn193031, Achn193081, Achn193331, Achn193381, Achn193941, Achn193991, Achn194211, Achn194411, Achn194561, Achn194821,
Achn195731, Achn195741, Achn195911, Achn196251, Achn196451, Achn196601, Achn197621, Achn197751, Achn198661, Achn198771, Achn199041, Achn199251, Achn199521, Achn199681, Achn200071, Achn201001, Achn201341, Achn201901, Achn202161, Achn203031, Achn203221, Achn203301, Achn203561, Achn204031, Achn204051,
Achn204171, Achn204331, Achn204341, Achn204511, Achn204891, Achn204941, Achn205201, Achn205211, Achn205771, Achn206711, Achn207261, Achn207671, Achn208311, Achn208461, Achn208511, Achn208711, Achn208861, Achn209371, Achn209821, Achn210181, Achn210541, Achn210561, Achn211161, Achn211181, Achn211631,
Achn212041, Achn212201, Achn212231, Achn213091, Achn213311, Achn213331, Achn213631, Achn213891, Achn214181, Achn214411, Achn214801, Achn214881, Achn214891, Achn215361, Achn215911, Achn216551, Achn216561, Achn217321, Achn218081, Achn218761, Achn218911, Achn219151, Achn219961, Achn221311, Achn221501,
Achn221631, Achn221841, Achn221881, Achn222051, Achn222081, Achn222321, Achn222441, Achn222631, Achn222941, Achn224141, Achn224151, Achn224231, Achn224381, Achn224581, Achn224711, Achn225051, Achn225101, Achn225311, Achn225411, Achn226041, Achn226521, Achn226531, Achn226881, Achn227131, Achn227461,
Achn227611, Achn228491, Achn228891, Achn229151, Achn230441, Achn230941, Achn231281, Achn231311, Achn231651, Achn231871, Achn231971, Achn232441, Achn232551, Achn232621, Achn232651, Achn232791, Achn232871, Achn233211, Achn233551, Achn233561, Achn234091, Achn234371, Achn235291, Achn235461, Achn236271,
Achn236351, Achn236491, Achn236671, Achn236841, Achn236931, Achn237071, Achn237251, Achn237381, Achn237571, Achn237701, Achn238481, Achn238501, Achn238601, Achn238611, Achn238671, Achn239021, Achn239651, Achn239741, Achn239891, Achn239911, Achn239921, Achn240061, Achn240171, Achn240711, Achn241041,
Achn241211, Achn241431, Achn241551, Achn241751, Achn241821, Achn242251, Achn242461, Achn242491, Achn242931, Achn243001, Achn243031, Achn244181, Achn244531, Achn244971, Achn245141, Achn245251, Achn245261, Achn245271, Achn246551, Achn246761, Achn247091, Achn247131, Achn247141, Achn247531, Achn247671,
Achn248151, Achn248261, Achn248511, Achn248941, Achn248951, Achn249051, Achn249231, Achn249481, Achn249731, Achn249831, Achn250111, Achn250591, Achn250611, Achn250821, Achn250961, Achn251151, Achn251851, Achn251881, Achn251951, Achn252291, Achn252441, Achn252451, Achn253091, Achn254171, Achn254461,
Achn254781, Achn255551, Achn255571, Achn255591, Achn256001, Achn256421, Achn256741, Achn256801, Achn257461, Achn257721, Achn257841, Achn258921, Achn259231, Achn259631, Achn259641, Achn259661, Achn260081, Achn260481, Achn260871, Achn261061, Achn261071, Achn261091, Achn261451, Achn261511, Achn261841,
Achn262121, Achn262601, Achn264721, Achn264951, Achn264961, Achn265341, Achn265411, Achn265791, Achn265811, Achn266361, Achn266991, Achn267051, Achn267281, Achn267311, Achn267331, Achn267711, Achn267751, Achn268011, Achn268021, Achn268381, Achn268531, Achn268831, Achn268921, Achn269221, Achn269441,
Achn269931, Achn270241, Achn270381, Achn270551, Achn270721, Achn270771, Achn271401, Achn271911, Achn271941, Achn271951, Achn272561, Achn272761, Achn272831, Achn273131, Achn273151, Achn273591, Achn274381, Achn274441, Achn275041, Achn275311, Achn275501, Achn276171, Achn276551, Achn276701, Achn276741,
Achn277451, Achn277991, Achn278101, Achn278131, Achn278271, Achn278321, Achn278571, Achn278701, Achn279371, Achn279951, Achn281191, Achn281311, Achn281991, Achn282191, Achn282321, Achn282351, Achn282801, Achn283221, Achn283281, Achn283421, Achn284091, Achn284131, Achn284221, Achn284421, Achn284481,
Achn285041, Achn285781, Achn285921, Achn286491, Achn286611, Achn286661, Achn286741, Achn287041, Achn287311, Achn288111, Achn288331, Achn288471, Achn288591, Achn288761, Achn289041, Achn289191, Achn289411, Achn289861, Achn290021, Achn290721, Achn291111, Achn291401, Achn291651, Achn292161, Achn292461,
Achn292891, Achn293061, Achn294281, Achn294331, Achn294681, Achn294931, Achn295061, Achn295311, Achn296361, Achn296411, Achn296721, Achn297081, Achn297151, Achn297491, Achn297781, Achn297881, Achn298451, Achn298761, Achn298771, Achn299101, Achn299151, Achn299431, Achn299501, Achn299991, Achn300311,
Achn300601, Achn301231, Achn301271, Achn301341, Achn302011, Achn302151, Achn302451, Achn302561, Achn302851, Achn303601, Achn304381, Achn304391, Achn304761, Achn304821, Achn305021, Achn305151, Achn305161, Achn305341, Achn305721, Achn306651, Achn307011, Achn307061, Achn307151, Achn307351, Achn307891,
Achn307981, Achn308141, Achn309271, Achn309311, Achn309551, Achn309771, Achn309781, Achn310471, Achn310501, Achn311131, Achn311441, Achn311861, Achn311991, Achn312151, Achn312211, Achn312311, Achn312431, Achn313061, Achn313081, Achn313171, Achn313451, Achn313581, Achn313861, Achn314001, Achn314071,
Achn314121, Achn314151, Achn314691, Achn314771, Achn315491, Achn315841, Achn316031, Achn316121, Achn316201, Achn316331, Achn317161, Achn317181, Achn317551, Achn317651, Achn317701, Achn318081, Achn318111, Achn318251, Achn318331, Achn318521, Achn318951, Achn319151, Achn319371, Achn319451, Achn319481,
Achn319531, Achn320891, Achn321111, Achn321231, Achn321361, Achn322971, Achn323531, Achn323541, Achn323731, Achn324651, Achn324771, Achn324821, Achn325311, Achn325431, Achn325851, Achn326151, Achn326591, Achn327421, Achn327821, Achn328471, Achn328601, Achn328791, Achn328991, Achn329491, Achn329711,
Achn329801, Achn329811, Achn330471, Achn330721, Achn331211, Achn331451, Achn331921, Achn331951, Achn332061, Achn332121, Achn332271, Achn332611, Achn332761, Achn332771, Achn333131, Achn333261, Achn333311, Achn333551, Achn333571, Achn333981, Achn334771, Achn335071, Achn335221, Achn335311, Achn335731,
Achn335941, Achn335951, Achn336081, Achn336391, Achn336601, Achn336641, Achn337521, Achn337581, Achn337711, Achn337781, Achn337901, Achn338401, Achn338661, Achn338711, Achn338861, Achn338981, Achn338991, Achn339001, Achn339021, Achn339431, Achn339671, Achn340381, Achn340601, Achn340691, Achn340711,
Achn341371, Achn341621, Achn341951, Achn342311, Achn342861, Achn342971, Achn343081, Achn343321, Achn343651, Achn343671, Achn343961, Achn344001, Achn344261, Achn344511, Achn344781, Achn345021, Achn345041, Achn345381, Achn345461, Achn345761, Achn345991, Achn346231, Achn346761, Achn346821, Achn346991,
Achn347091, Achn347311, Achn347691, Achn347701, Achn347751, Achn348181, Achn348691, Achn348721, Achn348731, Achn349261, Achn349281, Achn349691, Achn349831, Achn350091, Achn350471, Achn351251, Achn351321, Achn351521, Achn351951, Achn352851, Achn352951, Achn353151, Achn353711, Achn353761, Achn353961,
Achn354531, Achn354851, Achn355061, Achn355511, Achn355531, Achn355661, Achn356401, Achn356941, Achn357331, Achn357341, Achn357571, Achn357741, Achn357911, Achn358131, Achn358141, Achn358571, Achn358931, Achn359461, Achn359551, Achn359631, Achn359931, Achn360391, Achn360641, Achn361141, Achn361411,
Achn361531, Achn362301, Achn362321, Achn362401, Achn362631, Achn363001, Achn363701, Achn363741, Achn363841, Achn363881, Achn365041, Achn365621, Achn365671, Achn366121, Achn366781, Achn368341, Achn368371, Achn368751, Achn369101, Achn369361, Achn369421, Achn370131, Achn370221, Achn370261, Achn370981,
Achn371421, Achn372291, Achn373301, Achn373511, Achn373751, Achn374411, Achn374561, Achn375131, Achn375561, Achn375621, Achn376181, Achn376421, Achn376731, Achn377151, Achn377231, Achn377391, Achn377431, Achn377501, Achn377581, Achn377661, Achn378171, Achn378201, Achn378601, Achn378641, Achn378941,
Achn379071, Achn379491, Achn379591, Achn379771, Achn379781, Achn380081, Achn380091, Achn380351, Achn380531, Achn380621, Achn380781, Achn380851, Achn381071, Achn381501, Achn381741, Achn381841, Achn381901, Achn381931, Achn382061, Achn382961, Achn383191, Achn383421, Achn383491, Achn383751, Achn384111,
Achn384381, Achn384691, Achn385061, Achn385361, Achn385651, Achn386051, Achn386101, Achn386321, Achn386441, Achn386861, Achn387131, Achn387151, Achn387591, Achn387771, Achn387791, Achn388131, Achn389401, Achn389881, Achn390351, Achn390361, Achn390491, Achn390711, Achn390931, Achn391121, Achn391131,
Achn391141, Achn391161
